Amino acid metabolism > biosynthesis > aspartate family > aspartate-derived amino acids > isoleucine
Selaginella moellendorffii, MapMan bin assignment (PLAZA 5.0)

Identifier: 4.1.2.2.8
Parent bin: Amino acid metabolism > biosynthesis > aspartate family > aspartate-derived amino acids
Child terms with annotated genes: Amino acid metabolism > biosynthesis > aspartate family > aspartate-derived amino acids > isoleucine > threonine reactive imine intermediate deaminase (RidA) (1); Amino acid metabolism > biosynthesis > aspartate family > aspartate-derived amino acids > isoleucine > methionine gamma-lyase (1); Amino acid metabolism > biosynthesis > aspartate family > aspartate-derived amino acids > isoleucine > acetolactate synthase complex (3); Amino acid metabolism > biosynthesis > aspartate family > aspartate-derived amino acids > isoleucine > ketol-acid reductoisomerase (1); Amino acid metabolism > biosynthesis > aspartate family > aspartate-derived amino acids > isoleucine > dihydroxy-acid dehydratase (2); Amino acid metabolism > biosynthesis > aspartate family > aspartate-derived amino acids > isoleucine > valine/leucine/isoleucine aminotransferase (4)

Amino acid metabolism > biosynthesis > aspartate family > aspartate-derived amino acids > isoleucine > threonine reactive imine intermediate deaminase (RidA) (1):
SMO144G0016

Amino acid metabolism > biosynthesis > aspartate family > aspartate-derived amino acids > isoleucine > methionine gamma-lyase (1):
SMO364G0385

Amino acid metabolism > biosynthesis > aspartate family > aspartate-derived amino acids > isoleucine > acetolactate synthase complex (3):
- SMO169G0200
- SMO298G0030
- SMO118G0217

Amino acid metabolism > biosynthesis > aspartate family > aspartate-derived amino acids > isoleucine > ketol-acid reductoisomerase (1):
SMO304G0118

Amino acid metabolism > biosynthesis > aspartate family > aspartate-derived amino acids > isoleucine > dihydroxy-acid dehydratase (2):
- SMO361G0245
- SMO361G0819

Amino acid metabolism > biosynthesis > aspartate family > aspartate-derived amino acids > isoleucine > valine/leucine/isoleucine aminotransferase (4):
- SMO270G0088
- SMO301G0008
- SMO306G0037
- SMO367G1060
